One carbon pool by folate in Brevinema sp.
Subsystem of Brevinema_sp__NWS_MAG_00003__testmultiplegenomes_RAST_fbamodel_SEED_model (TheMEMOLab/SalmonMicrobialGenomeAtlas_SMGA), a genome-scale metabolic model of Brevinema sp.. It holds 6 reactions and 3 genes.
The model file names no subsystems; reactions are grouped by the subsystem or pathway that their identifiers have in BiGG, VMH, KEGG or MetaCyc, so a group may be only a fragment of its pathway.

1. 5,10-methylenetetrahydrofolate:NADP+ oxidoreductase (rxn00907_c0), EC 1.5.1.5
   NADP + 5-10-Methylenetetrahydrofolate ⇌ NADPH + 5-10-Methenyltetrahydrofolate  (cytosol_0)
   Genes: Brevinema_sp._NWS_MAG_00003__testmultiplegenomes.RAST.CDS.464

2. 5,10-Methenyltetrahydrofolate 5-hydrolase(decyclizing) (rxn01211_c0), EC 3.5.4.9
   H2O + 5-10-Methenyltetrahydrofolate ⇌ H+ + 10-Formyltetrahydrofolate  (cytosol_0)
   Genes: Brevinema_sp._NWS_MAG_00003__testmultiplegenomes.RAST.CDS.464

3. S Aminomethyldihydrolipoylprotein 6S tetrahydrofolate aminomethyltransferase ammonia forming (rxn01652_c0), EC 2.1.2.10
   H2O + 5-10-Methenyltetrahydrofolate ⇌ H+ + 5-Formyltetrahydrofolate  (cytosol_0)
   Genes: Brevinema_sp._NWS_MAG_00003__testmultiplegenomes.RAST.CDS.738

4. 5-Formyltetrahydrofolate cyclo-ligase (ADP-forming) (rxn01653_c0), EC 6.3.3.2
   ATP + 5-Formyltetrahydrofolate → ADP + Phosphate + 5-10-Methenyltetrahydrofolate  (cytosol_0)
   Genes: Brevinema_sp._NWS_MAG_00003__testmultiplegenomes.RAST.CDS.107

5. 5-methyltetrahydrofolate:NADP+ oxidoreductase (rxn00910_c0), EC 1.5.1.20
   5-10-Methylenetetrahydrofolate + H+ + NADPH → NADP + 5-Methyltetrahydrofolate  (cytosol_0)
   Genes: unknown gene

6. 5,6,7,8-Tetrahydrofolate:NAD+ oxidoreductase (rxn14120_c0), EC 1.5.1.3
   2 H+ + Folate + 2 NADH → Tetrahydrofolate + 2 NAD  (cytosol_0)
   Genes: unknown gene

Genes: Brevinema_sp._NWS_MAG_00003__testmultiplegenomes.RAST.CDS.464, Brevinema_sp._NWS_MAG_00003__testmultiplegenomes.RAST.CDS.107, Brevinema_sp._NWS_MAG_00003__testmultiplegenomes.RAST.CDS.738